MapMan bin: Solute transport > carrier-mediated transport > BART superfamily > AEC family > auxin transporter (PILS)
Species: Zea mays
Database: MapMan bin assignment (PLAZA 5.0)
Identifier: 24.2.5.2.2
Parent bin: Solute transport > carrier-mediated transport > BART superfamily > AEC family

Genes assigned to this bin (10):
- LOC100281451 (uncharacterized LOC100281451)
- LOC100281987 (uncharacterized LOC100281987)
- LOC103632939 (protein PIN-LIKES 3)
- LOC103649399 (protein PIN-LIKES 7-like)
- LOC103651075 (uncharacterized LOC103651075)
- Zm00001eb110990
- Zm00001eb126590
- Zm00001eb312840
- Zm00001eb418080
- Zm00001eb422020
